Organism: Aquimarina atlantica. Proteins placed by automatic annotation (unreviewed entries).

Sub-pathway: 3-deoxy-D-manno-octulosonate from D-ribulose 5-phosphate
Step 2 of 3: 3-deoxy-8-phosphooctulonate synthase (EC 2.5.1.55). Genes: ATO12_18465 (A0A023BSP3)
  D-arabinose 5-phosphate + phosphoenolpyruvate + H2O = 3-deoxy-alpha-D-manno-2-octulosonate-8-phosphate + phosphate [RHEA:14053]

Pathway: 3-deoxy-D-manno-octulosonate biosynthesis (carbohydrate biosynthesis) in Aquimarina atlantica.
